Organism: Chelatococcus CO-6, genome GCF_001271345.1 (Alphaproteobacteria); 10 of 18 orthologous groups of one pathway present.

- GlpA, Glycerol-3-phosphate dehydrogenase (COG0578; EC 1.1.5.3): AL346_RS08165 (WP_019404854.1, 506 aa)
  a quinone + sn-glycerol 3-phosphate = dihydroxyacetone phosphate + a quinol
- GpsA, Glycerol-3-phosphate dehydrogenase (COG0240; EC 1.1.1.94): AL346_RS08965 (WP_019404927.1, 332 aa), AL346_RS18000 (WP_019403121.1, 361 aa)
  (1) sn-glycerol 3-phosphate + NAD(+) = dihydroxyacetone phosphate + NADH + H(+). (2) sn-glycerol 3-phosphate + NADP(+) = dihydroxyacetone phosphate + NADPH + H(+)
- LldD, Isopentenyl-diphosphate delta-isomerase (COG1304; EC 5.3.3.2): AL346_RS15935 (WP_026014907.1, 387 aa), AL346_RS22055 (WP_082312681.1, 400 aa), AL346_RS22760 (WP_019404731.1, 381 aa)
  isopentenyl diphosphate = dimethylallyl diphosphate
- Dxr, 1-deoxy-D-xylulose 5-phosphate reductoisomerase (COG0743; EC 1.1.1.267): AL346_RS17740 (WP_019403661.1, 386 aa)
  2-C-methyl-D-erythritol 4-phosphate + NADP(+) = 1-deoxy-D-xylulose 5-phosphate + NADPH + H(+)
- IspA, Geranylgeranyl pyrophosphate synthase (COG0142; EC 2.5.1.10): AL346_RS08315 (WP_019400509.1, 306 aa), AL346_RS13205 (WP_026014959.1, 338 aa)
  isopentenyl diphosphate + (2E)-geranyl diphosphate = (2E,6E)-farnesyl diphosphate + diphosphate
- IspD, 2-C-methyl-D-erythritol 4-phosphate cytidylyltransferase (COG1211; EC 2.7.7.60): AL346_RS17935 (WP_019400298.1, 403 aa)
  2-C-methyl-D-erythritol 4-phosphate + CTP + H(+) = 4-CDP-2-C-methyl-D-erythritol + diphosphate
- IspE, 4-diphosphocytidyl-2-C-methyl-D-erythritol 2-phosphate synthase (COG1947; EC 2.7.1.148): AL346_RS13200 (WP_019401137.1, 303 aa)
  4-CDP-2-C-methyl-D-erythritol + ATP = 4-CDP-2-C-methyl-D-erythritol 2-phosphate + ADP + H(+)
- IspF, 2-C-methyl-D-erythritol 2,4-cyclodiphosphate synthase (COG0245; EC 4.6.1.12): AL346_RS17935 (WP_019400298.1, 403 aa)
  4-CDP-2-C-methyl-D-erythritol 2-phosphate = 2-C-methyl-D-erythritol 2,4-cyclic diphosphate + CMP
- IspG, 4-hydroxy-3-methylbut-2-enyl diphosphate synthase IspG/GcpE (COG0821; EC 1.17.7.1;EC 1.17.7.3): AL346_RS08325 (WP_019400507.1, 430 aa)
  (2E)-4-hydroxy-3-methylbut-2-enyl diphosphate + 2 oxidized [2Fe-2S]-[ferredoxin] + H2O = 2-C-methyl-D-erythritol 2,4-cyclic diphosphate + 2 reduced [2Fe-2S]-[ferredoxin] + H(+); (2E)-4-hydroxy-3-methylbut-2-enyl diphosphate + oxidized [flavodoxin] + H2O + 2 H(+) = 2-C-methyl-D-erythritol 2,4-cyclic diphosphate + reduced [flavodoxin]
- IspH, 4-Hydroxy-3-methylbut-2-enyl diphosphate reductase IspH (COG0761; EC 1.17.7.4): AL346_RS12950 (WP_019400893.1, 322 aa)
  (1) isopentenyl diphosphate + 2 oxidized [2Fe-2S]-[ferredoxin] + H2O = (2E)-4-hydroxy-3-methylbut-2-enyl diphosphate + 2 reduced [2Fe-2S]-[ferredoxin] + 2 H(+). (2) dimethylallyl diphosphate + 2 oxidized [2Fe-2S]-[ferredoxin] + H2O = (2E)-4-hydroxy-3-methylbut-2-enyl diphosphate + 2 reduced [2Fe-2S]-[ferredoxin] + 2 H(+)
Not found in this genome: DAK1 (COG2376), GldA (COG0371), PksG (COG3425), HMG1 (COG1257), ERG12 (COG1577), ERG8 (COG3890), MVD1 (COG3407), Idi (COG1443)

Pathway or system: Isoprenoid biosynthesis.
